ecHumanGEM (ecModels, model): Transport reactions (part 13 of 33)
Organism: Homo sapiens
8134 reactions and 608 genes.

- cystine [extracellular] + glutamate [cytosol] → cystine [cytosol] + glutamate [extracellular]. HMR_4931, encoded by SLC7A11 and SLC3A2.
- glutamate [extracellular] + H+ [extracellular] + K+ [cytosol] + 3 Na+ [extracellular] → glutamate [cytosol] + H+ [cytosol] + K+ [extracellular] + 3 Na+ [cytosol]. HMR_4932, encoded by SLC1A3 or SLC1A6 or SLC1A1 or SLC1A2 or SLC1A7.
- ATP [cytosol] + glutamate [cytosol] + H2O [cytosol] → ADP [cytosol] + glutamate [extracellular] + H+ [cytosol] + Pi [cytosol]. HMR_5332, encoded by SLC17A6 or SLC17A7 or SLC17A8.
- glutamate [extracellular] + Na+ [extracellular] → glutamate [cytosol] + Na+ [cytosol]. HMR_5330, encoded by SLC1A3 or SLC1A6 or SLC1A1 or SLC1A2 or SLC1A7 or SLC6A19 or SLC25A20.
- aspartate [mitochondria] + glutamate [cytosol] + H+ [inner mitochondria] → aspartate [cytosol] + glutamate [mitochondria] + H+ [mitochondria]. HMR_3825, encoded by SLC25A13 or SLC25A12.
- aspartate [cytosol] → aspartate [extracellular]. HMR_9737, no gene assigned.
- aspartate [extracellular] + Na+ [extracellular] → aspartate [cytosol] + Na+ [cytosol]. HMR_5328, encoded by SLC1A3 or SLC1A6 or SLC1A1 or SLC1A2 or SLC25A20.
- 3-sulfinoalanine [mitochondria] + aspartate [cytosol] → 3-sulfinoalanine [cytosol] + aspartate [mitochondria]. (reversible), encoded by SLC25A13 or SLC25A12.
- 3-sulfinoalanine [cytosol] + aspartate [mitochondria] → 3-sulfinoalanine [mitochondria] + aspartate [cytosol]. HMR_3863, encoded by SLC25A13 or SLC25A12.
- 3-sulfinoalanine [mitochondria] + glutamate [cytosol] + H+ [inner mitochondria] → 3-sulfinoalanine [cytosol] + glutamate [mitochondria] + H+ [mitochondria]. HMR 3864, encoded by SLC25A13 or SLC25A12.
- aspartate [extracellular] + H+ [extracellular] + K+ [cytosol] + 3 Na+ [extracellular] → aspartate [cytosol] + H+ [cytosol] + K+ [extracellular] + 3 Na+ [cytosol]. HMR_5447, encoded by SLC1A3 or SLC1A6 or SLC1A1 or SLC1A2 or SLC1A7.
- aspartate [extracellular] + Na+ [extracellular] + proline [cytosol] → aspartate [cytosol] + Na+ [cytosol] + proline [extracellular]. Aspartate Intake by System Asct-1 Transporter, encoded by SLC1A4.
- chloride [extracellular] + Na+ [extracellular] + proline [extracellular] → chloride [cytosol] + Na+ [cytosol] + proline [cytosol]. HMR 9617, encoded by SLC6A7.
- proline [cytosol] + H+ [inner mitochondria] → H+ [mitochondria] + proline [mitochondria]. HMR_5125, no gene assigned.
- proline [mitochondria] + H+ [inner mitochondria] → H+ [mitochondria] + proline [cytosol]. HMR_5126, no gene assigned.
- proline [cytosol] → proline [mitochondria]. Transport of L-Proline, Mitochondrial (EC 1.5.99.8), no gene assigned.
- glutamate [extracellular] + Na+ [extracellular] + proline [cytosol] → glutamate [cytosol] + Na+ [cytosol] + proline [extracellular]. Glutamate Intake by System Asct-1 Transporter, encoded by SLC1A4.
- glutamate [cytosol] + H+ [cytosol] → glutamate [mitochondria] + H+ [mitochondria]. HMR_5122, encoded by SLC25A22 or SLC25A18.
- glutamate [cytosol] → glutamate [endoplasmic reticulum]. HMR_8888, no gene assigned.
- glutamate [endoplasmic reticulum] → glutamate [cytosol]. (reversible), no gene assigned.
- glutamate [cytosol] + orotate [extracellular] → glutamate [extracellular] + orotate [cytosol]. Orotate-Glutamate Antiport (EC 3.1.1.31), encoded by SLC22A7.
- chloride [extracellular] + glutamate [extracellular] + Na+ [extracellular] → chloride [cytosol] + glutamate [cytosol] + Na+ [cytosol]. Glutamate Transport by B0At3, encoded by CLTRN and SLC6A18.
- glutamate [extracellular] + orotate [cytosol] → glutamate [cytosol] + orotate [extracellular]. Orotate-Glutamate Antiport (reversible) (EC 3.1.1.31), encoded by SLC22A7.
- H+ [extracellular] + orotate [extracellular] → H+ [cytosol] + orotate [cytosol]. Orotate Transporter, no gene assigned.
- orotate [cytosol] → orotate [extracellular]. HMR_4875, no gene assigned.
- orotate [extracellular] → orotate [cytosol]. (reversible), no gene assigned.
- chloride [extracellular] + 2 Na+ [extracellular] + proline [extracellular] → chloride [cytosol] + 2 Na+ [cytosol] + proline [cytosol]. Transport of L-Proline by the Apical Imino Amino Acid Transporters, encoded by CLTRN and SLC6A20.
- alanine [extracellular] + proline [cytosol] → alanine [cytosol] + proline [extracellular]. (reversible), encoded by SLC7A5.
- proline [extracellular] + serine [cytosol] → proline [cytosol] + serine [extracellular]. (reversible), encoded by SLC7A5.
- glutamine [extracellular] + proline [cytosol] → glutamine [cytosol] + proline [extracellular]. (reversible), encoded by SLC7A5.
- proline [extracellular] + tryptophan [cytosol] → proline [cytosol] + tryptophan [extracellular]. (reversible), encoded by SLC7A5 or ABCA1.
- methionine [extracellular] + proline [cytosol] → methionine [cytosol] + proline [extracellular]. (reversible), encoded by SLC7A5.
- proline [extracellular] + tyrosine [cytosol] → proline [cytosol] + tyrosine [extracellular]. (reversible), encoded by SLC7A5.
- phenylalanine [extracellular] + proline [cytosol] → phenylalanine [cytosol] + proline [extracellular]. (reversible), encoded by SLC7A5 or ABCA1.
- proline [extracellular] + valine [cytosol] → proline [cytosol] + valine [extracellular]. (reversible), encoded by SLC7A5.
- asparagine [extracellular] + proline [cytosol] → asparagine [cytosol] + proline [extracellular]. (reversible), encoded by SLC7A5.
- proline [extracellular] + threonine [cytosol] → proline [cytosol] + threonine [extracellular]. (reversible), encoded by SLC7A5.
- H+ [cytosol] + proline [cytosol] → H+ [lysosome] + proline [lysosome]. Transport of L-Proline   via Proton Symport, Reversible, Lysosomal (reversible) (EC 1.14.11.2), encoded by SLC36A1.
- proline [lysosome] → proline [cytosol]. HMR_5059, encoded by SLC36A1.
- H+ [lysosome] + proline [lysosome] → H+ [cytosol] + proline [cytosol]. Transport of L-Proline   via Proton Symport, Reversible, Lysosomal (EC 1.14.11.2), encoded by SLC36A1.
- Na+ [extracellular] + serine [cytosol] + threonine [extracellular] → Na+ [cytosol] + serine [extracellular] + threonine [cytosol]. HMR_5785, encoded by SLC7A6 or SLC1A5 or SLC1A4.
- Na+ [extracellular] + serine [extracellular] + valine [cytosol] → Na+ [cytosol] + serine [cytosol] + valine [extracellular]. HMR_5643, encoded by SLC7A6 or SLC7A5.
- Na+ [extracellular] + serine [cytosol] + tryptophan [extracellular] → Na+ [cytosol] + serine [extracellular] + tryptophan [cytosol]. HMR_5665, encoded by SLC7A6 or SLC7A5.
- Na+ [extracellular] + serine [extracellular] + threonine [cytosol] → Na+ [cytosol] + serine [cytosol] + threonine [extracellular]. HMR_5644, encoded by SLC7A6 or SLC1A5 or SLC1A4.
- Na+ [extracellular] + serine [cytosol] + tyrosine [extracellular] → Na+ [cytosol] + serine [extracellular] + tyrosine [cytosol]. HMR_5695, encoded by SLC7A6.
- H+ [extracellular] + serine [extracellular] → H+ [cytosol] + serine [cytosol]. HMR_6374, encoded by SLC36A1 or SLC36A4 or SLC36A3 or SLC36A2.
- Na+ [extracellular] + serine [cytosol] + valine [extracellular] → Na+ [cytosol] + serine [extracellular] + valine [cytosol]. HMR_5770, encoded by SLC7A6.
- Na+ [extracellular] + serine [extracellular] → Na+ [cytosol] + serine [cytosol]. HMR_6375, encoded by SLC6A15 or SLC38A1 or SLC38A2 or SLC38A4 or SLC6A19 or SLC6A14.
- cystine [extracellular] + serine [cytosol] → cystine [cytosol] + serine [extracellular]. HMR_8687, encoded by SLC7A9 and SLC7A6 and SLC3A1.
- H+ [cytosol] + Na+ [extracellular] + serine [extracellular] → H+ [extracellular] + Na+ [cytosol] + serine [cytosol]. HMR_6381, encoded by SLC38A5 or SLC38A1 or SLC38A2 or SLC38A4 or SLC6A14.
- serine [cytosol] → serine [mitochondria]. HMR_5114, encoded by SFXN1 or SFXN3.
- serine [cytosol] → serine [peroxisome]. HMR_4468, no gene assigned.
- serine [peroxisome] → serine [cytosol]. (reversible), no gene assigned.
- H+ [cytosol] + 2 Na+ [extracellular] + serine [extracellular] → H+ [extracellular] + 2 Na+ [cytosol] + serine [cytosol]. HMR_8735, encoded by SLC38A5.
- chloride [extracellular] + 2 Na+ [extracellular] + serine [extracellular] → chloride [cytosol] + 2 Na+ [cytosol] + serine [cytosol]. HMR_9600, encoded by SLC6A9 or SLC6A14.
- chloride [extracellular] + Na+ [extracellular] + serine [extracellular] → chloride [cytosol] + Na+ [cytosol] + serine [cytosol]. Serine Transport by B0At3, encoded by CLTRN and SLC6A18.
- serine [extracellular] + tryptophan [cytosol] → serine [cytosol] + tryptophan [extracellular]. (reversible), encoded by SLC7A5.
- Na+ [extracellular] + tryptophan [extracellular] + tyrosine [cytosol] → Na+ [cytosol] + tryptophan [cytosol] + tyrosine [extracellular]. HMR_5668, encoded by SLC7A6 or SLC7A5.
- tryptophan [cytosol] + tyrosine [extracellular] → tryptophan [extracellular] + tyrosine [cytosol]. HMR_5524, encoded by SLC7A5.
- Na+ [extracellular] + tryptophan [extracellular] + valine [cytosol] → Na+ [cytosol] + tryptophan [cytosol] + valine [extracellular]. HMR_5673, encoded by SLC7A6 or SLC7A5.
- tryptophan [cytosol] + valine [extracellular] → tryptophan [extracellular] + valine [cytosol]. HMR_5529, encoded by SLC7A5 or ABCA1.
- Na+ [extracellular] + threonine [cytosol] + tryptophan [extracellular] → Na+ [cytosol] + threonine [extracellular] + tryptophan [cytosol]. HMR_5674, encoded by SLC7A6 or SLC7A5.
- Na+ [extracellular] + threonine [extracellular] + tryptophan [cytosol] → Na+ [cytosol] + threonine [cytosol] + tryptophan [extracellular]. HMR_5787, encoded by SLC7A6.
- threonine [cytosol] + valine [extracellular] → threonine [extracellular] + valine [cytosol]. HMR_5572, encoded by SLC7A5.
- Na+ [extracellular] + threonine [extracellular] + tyrosine [cytosol] → Na+ [cytosol] + threonine [cytosol] + tyrosine [extracellular]. HMR_5789, encoded by SLC7A6.
- Na+ [extracellular] + threonine [cytosol] + tyrosine [extracellular] → Na+ [cytosol] + threonine [extracellular] + tyrosine [cytosol]. HMR_5704, encoded by SLC7A6.
- Na+ [extracellular] + threonine [extracellular] + valine [cytosol] → Na+ [cytosol] + threonine [cytosol] + valine [extracellular]. HMR_5794, encoded by SLC7A6.
- Na+ [extracellular] + threonine [cytosol] + valine [extracellular] → Na+ [cytosol] + threonine [extracellular] + valine [cytosol]. HMR_5779, encoded by SLC7A6.
- chloride [extracellular] + 2 Na+ [extracellular] + threonine [extracellular] → chloride [cytosol] + 2 Na+ [cytosol] + threonine [cytosol]. Transport of L-Threonine by Atb0 Transporter, encoded by SLC6A14.
- threonine [cytosol] → threonine [mitochondria]. HMR_5117, no gene assigned.
- alanine [extracellular] + threonine [cytosol] → alanine [cytosol] + threonine [extracellular]. (reversible), encoded by SLC7A5.
- threonine [extracellular] + tryptophan [cytosol] → threonine [cytosol] + tryptophan [extracellular]. (reversible), encoded by SLC7A5 or ABCA1.
- glutamine [extracellular] + threonine [cytosol] → glutamine [cytosol] + threonine [extracellular]. (reversible), encoded by SLC7A5 or SLC7A10 or SLC3A2.
- threonine [extracellular] + tyrosine [cytosol] → threonine [cytosol] + tyrosine [extracellular]. (reversible), encoded by SLC7A5 or SLC4A5.
- serine [extracellular] + threonine [cytosol] → serine [cytosol] + threonine [extracellular]. (reversible), encoded by SLC7A5.
- threonine [extracellular] + valine [cytosol] → threonine [cytosol] + valine [extracellular]. (reversible), encoded by SLC7A5.
- methionine [extracellular] + threonine [cytosol] → methionine [cytosol] + threonine [extracellular]. (reversible), encoded by SLC7A5.
- phenylalanine [extracellular] + threonine [cytosol] → phenylalanine [cytosol] + threonine [extracellular]. (reversible), encoded by SLC7A5 or ABCA1.
- cysteine [extracellular] + threonine [cytosol] → cysteine [cytosol] + threonine [extracellular]. (reversible), encoded by SLC7A5.
- leucine [extracellular] + threonine [cytosol] → leucine [cytosol] + threonine [extracellular]. (reversible), encoded by SLC7A5.
- leucine [cytosol] + 3-O-methyldopa [extracellular] → 3-O-methyldopa [cytosol] + leucine [extracellular]. Transport of 3-O-Methyldopa, no gene assigned.
- 3-O-methyldopa [cytosol] → 3-O-methyldopa [mitochondria]. Transport of 3-Methoxy-Tyrosine into Mitochondrial, no gene assigned.
- 3-O-methyldopa [cytosol] + leucine [extracellular] → leucine [cytosol] + 3-O-methyldopa [extracellular]. Transport of 3-O-Methyldopa (reversible), no gene assigned.
- alanine [extracellular] + leucine [cytosol] → alanine [cytosol] + leucine [extracellular]. (reversible), encoded by SLC7A5.
- leucine [extracellular] + valine [cytosol] → leucine [cytosol] + valine [extracellular]. (reversible), encoded by SLC7A5.
- asparagine [extracellular] + leucine [cytosol] → asparagine [cytosol] + leucine [extracellular]. (reversible), encoded by SLC7A5.
- 2 leucine + 1.6633e-07 prot_P28838 → H2O + Leucylleucine in the cytosol. Hydrolysis of Leucylleucine (reversible) (No1), encoded by LAP3.
- Leucylleucine [cytosol] → Leucylleucine [extracellular]. Transport of Leucylleucine, Reversible, no gene assigned.
- H+ [extracellular] + Leucylleucine [extracellular] → H+ [cytosol] + Leucylleucine [cytosol]. Transport of Leucylleucine by the Apical Pept1 Amino Acid Transporters, encoded by SLC15A1.
- H2O + Leucylleucine + 1.6633e-07 prot_P28838 → 2 leucine in the cytosol. Hydrolysis of Leucylleucine (No1), encoded by LAP3.
- Leucylleucine [extracellular] → Leucylleucine [cytosol]. Transport of Leucylleucine, Reversible (reversible), no gene assigned.
- Na+ [extracellular] + valine [extracellular] → Na+ [cytosol] + valine [cytosol]. HMR_5314, encoded by SLC6A15 or SLC6A19 or SLC6A14.
- valine [cytosol] → valine [extracellular]. HMR_5089, encoded by (SLC7A8 and SLC3A2) or SLC7A2 or SLC7A5 or SLC36A1 or SLC7A1 or SLC43A1 or SLC7A7 or SLC7A3 or SLC43A2.
- tyrosine [cytosol] + valine [extracellular] → tyrosine [extracellular] + valine [cytosol]. HMR_5546, encoded by SLC7A5.
- Na+ [extracellular] + tyrosine [extracellular] → Na+ [cytosol] + tyrosine [cytosol]. HMR_5318, encoded by SLC6A19 or SLC6A14.
- tyrosine [cytosol] → tyrosine [extracellular]. HMR_5074, encoded by (SLC7A8 and SLC3A2) or SLC7A2 or SLC7A5 or SLC16A10 or SLC36A1 or SLC7A1 or SLC43A1 or SLC7A7 or SLC7A3 or SLC43A2.
- Na+ [extracellular] + tryptophan [cytosol] + tyrosine [extracellular] → Na+ [cytosol] + tryptophan [extracellular] + tyrosine [cytosol]. HMR_5697, encoded by SLC7A6.
- chloride [extracellular] + 2 Na+ [extracellular] + tryptophan [extracellular] → chloride [cytosol] + 2 Na+ [cytosol] + tryptophan [cytosol]. Transport of L-Tryptophan by Atb0 Transporter, encoded by SLC6A14.
- Na+ [extracellular] + tryptophan [cytosol] + valine [extracellular] → Na+ [cytosol] + tryptophan [extracellular] + valine [cytosol]. HMR_5772, encoded by SLC7A6.
- chloride [extracellular] + Na+ [extracellular] + tryptophan [extracellular] → chloride [cytosol] + Na+ [cytosol] + tryptophan [cytosol]. Tyrptophan Transport by B0At3, encoded by CLTRN and SLC6A18.
- tryptophan [cytosol] + 3-hydroxy-L-kynurenine [extracellular] → 3-hydroxy-L-kynurenine [cytosol] + tryptophan [extracellular]. Transport of 3-Hydroxy-L-Kynurenine, encoded by SLC7A5.
- 3-hydroxy-L-kynurenine [cytosol] + tryptophan [extracellular] → tryptophan [cytosol] + 3-hydroxy-L-kynurenine [extracellular]. Transport of 3-Hydroxy-L-Kynurenine (reversible), encoded by SLC7A5.
- phenylalanine [extracellular] + tryptophan [cytosol] → phenylalanine [cytosol] + tryptophan [extracellular]. (reversible), encoded by SLC7A5.
- tryptophan [extracellular] → tryptophan [cytosol]. (reversible), encoded by (SLC7A8 and SLC3A2) or SLC7A2 or SLC7A5 or SLC16A10 or SLC36A1 or SLC7A1 or SLC43A1 or SLC7A7 or SLC7A3 or SLC43A2.
- tryptophan [extracellular] + tyrosine [cytosol] → tryptophan [cytosol] + tyrosine [extracellular]. (reversible), encoded by SLC7A5.
- Na+ [extracellular] + tyrosine [extracellular] + valine [cytosol] → Na+ [cytosol] + tyrosine [cytosol] + valine [extracellular]. HMR_5703, encoded by SLC7A6.
- Na+ [extracellular] + tyrosine [cytosol] + valine [extracellular] → Na+ [cytosol] + tyrosine [extracellular] + valine [cytosol]. HMR_5774, encoded by SLC7A6.
- chloride [extracellular] + 2 Na+ [extracellular] + tyrosine [extracellular] → chloride [cytosol] + 2 Na+ [cytosol] + tyrosine [cytosol]. Transport of L-Tyrosine by Atb0 Transporter, encoded by SLC6A14.
- tyrosine [cytosol] + H+ [inner mitochondria] → H+ [mitochondria] + tyrosine [mitochondria]. HMR_5099, no gene assigned.
- tyrosine [cytosol] → tyrosine [mitochondria]. Vesicular Transport, no gene assigned.
- serine [extracellular] + tyrosine [cytosol] → serine [cytosol] + tyrosine [extracellular]. (reversible), encoded by SLC7A5.
- chloride [extracellular] + Na+ [extracellular] + tyrosine [extracellular] → chloride [cytosol] + Na+ [cytosol] + tyrosine [cytosol]. Tyrosine Transport by B0At3, encoded by CLTRN and SLC6A18.
- methionine [extracellular] + tyrosine [cytosol] → methionine [cytosol] + tyrosine [extracellular]. (reversible), encoded by SLC7A5.
- tyrosine [extracellular] → tyrosine [cytosol]. (reversible), encoded by (SLC7A8 and SLC3A2) or SLC7A2 or SLC7A5 or SLC16A10 or SLC36A1 or SLC7A1 or SLC43A1 or SLC7A7 or SLC7A3 or SLC43A2.
- phenylalanine [extracellular] + tyrosine [cytosol] → phenylalanine [cytosol] + tyrosine [extracellular]. (reversible), encoded by SLC7A5 or ABCA1.
- tyrosine [extracellular] + valine [cytosol] → tyrosine [cytosol] + valine [extracellular]. (reversible), encoded by SLC7A5.
- chloride [extracellular] + 2 Na+ [extracellular] + valine [extracellular] → chloride [cytosol] + 2 Na+ [cytosol] + valine [cytosol]. HMR_9598, encoded by SLC6A9 or SLC6A14.
- valine [cytosol] + H+ [inner mitochondria] → H+ [mitochondria] + valine [mitochondria]. HMR_5118, no gene assigned.
- valine [mitochondria] → valine [cytosol]. Valine Reversible Mitochondrial Transport (reversible), no gene assigned.
- valine [cytosol] → valine [mitochondria]. Valine Reversible Mitochondrial Transport, no gene assigned.
- alanine [extracellular] + valine [cytosol] → alanine [cytosol] + valine [extracellular]. (reversible), encoded by SLC7A5.
- chloride [extracellular] + Na+ [extracellular] + valine [extracellular] → chloride [cytosol] + Na+ [cytosol] + valine [cytosol]. Valine Transport by B0At3, encoded by CLTRN and SLC6A18.
- glutamine [extracellular] + valine [cytosol] → glutamine [cytosol] + valine [extracellular]. (reversible), encoded by SLC7A5.
- valine [extracellular] → valine [cytosol]. (reversible), encoded by (SLC7A8 and SLC3A2) or SLC7A2 or SLC7A5 or SLC36A1 or SLC7A1 or SLC43A1 or SLC7A7 or SLC7A3 or SLC43A2.
- serine [extracellular] + valine [cytosol] → serine [cytosol] + valine [extracellular]. (reversible), encoded by SLC7A5.
- methionine [extracellular] + valine [cytosol] → methionine [cytosol] + valine [extracellular]. (reversible), encoded by SLC7A5.
- tryptophan [extracellular] + valine [cytosol] → tryptophan [cytosol] + valine [extracellular]. (reversible), encoded by SLC7A5 or ABCA1.
- phenylalanine [extracellular] + valine [cytosol] → phenylalanine [cytosol] + valine [extracellular]. (reversible), encoded by SLC7A5 or ABCA1.
- cysteine [extracellular] + valine [cytosol] → cysteine [cytosol] + valine [extracellular]. (reversible), encoded by SLC7A5.
- asparagine [extracellular] + valine [cytosol] → asparagine [cytosol] + valine [extracellular]. (reversible), encoded by SLC7A5.
- asparagine [extracellular] + threonine [cytosol] → asparagine [cytosol] + threonine [extracellular]. (reversible), encoded by SLC7A5.
- H+ [cytosol] + ornithine [mitochondria] → H+ [mitochondria] + ornithine [cytosol]. HMR_5105, encoded by SLC25A15 or SLC25A2.
- H+ [cytosol] + lysine [mitochondria] → H+ [mitochondria] + lysine [cytosol]. HMR_6321, encoded by SLC25A15 or SLC25A2.
- chloride [extracellular] + histidine [extracellular] + 2 Na+ [extracellular] → chloride [cytosol] + histidine [cytosol] + 2 Na+ [cytosol]. HMR 9593, encoded by SLC6A9 or SLC6A14.
- histidine [extracellular] → histidine [cytosol]. (reversible), encoded by (SLC7A8 and SLC3A2) or SLC7A2 or SLC7A5 or SLC36A1 or SLC7A1 or SLC43A1 or SLC7A7 or SLC7A3 or SLC43A2.
- Glycylproline [extracellular] → Glycylproline [cytosol]. Transport of Glycylproline (reversible), no gene assigned.
- 4.4803e-06 prot_Q96KP4 + pmet_GLYLEUHYDROc → glycine + leucine in the cytosol. Hydrolysis of Glycylleucine (No2), encoded by CNDP2.
- 4.4803e-06 prot_Q96KP4 + pmet_GLYLEUHYDROc_REV → H2O + Glycylleucine in the cytosol. Hydrolysis of Glycylleucine (reversible) (No2), encoded by CNDP2.
- L-Prolinylglycine [extracellular] → L-Prolinylglycine [cytosol]. Transport of Prolylglycine (reversible), no gene assigned.
- sarcosine [cytosol] → sarcosine [extracellular]. HMR_4982, no gene assigned.
- sarcosine [extracellular] → sarcosine [cytosol]. (reversible), no gene assigned.
- sarcosine [cytosol] → sarcosine [mitochondria]. HMR_8731, no gene assigned.
- sarcosine [mitochondria] → sarcosine [cytosol]. (reversible), no gene assigned.
- sarcosine [cytosol] → sarcosine [peroxisome]. HMR_3850, no gene assigned.
- sarcosine [peroxisome] → sarcosine [cytosol]. (reversible), no gene assigned.
- 2.0129e-06 prot_Q96KN2 + pmet_GLYGLYCNc → 2 glycine in the cytosol. Hydrolysis of Glycylycine for Uptake (No2), encoded by CNDP1.
- 2.0129e-06 prot_Q96KN2 + pmet_GLYGLYCNc_REV → H2O + Glycyl-Glycine in the cytosol. Hydrolysis of Glycylycine for Uptake (reversible) (No2), encoded by CNDP1.
- glycine [lysosome] + H+ [lysosome] → glycine [cytosol] + H+ [cytosol]. Transport of Glycine   via Proton Symport, Reversible, Lysosomal (EC 2.7.1.31), encoded by SLC36A1.
- putrescine [extracellular] → putrescine [cytosol]. Diffusion of Putriscine into the Endothelial Cells, no gene assigned.
- putrescine [cytosol] → putrescine [mitochondria]. HMR_4959, no gene assigned.
- putrescine [mitochondria] → putrescine [cytosol]. (reversible), no gene assigned.
- putrescine [cytosol] → putrescine [extracellular]. Diffusion of Putriscine into the Endothelial Cells (reversible), no gene assigned.
- chloride [extracellular] + 2 Na+ [extracellular] + trans-4-hydroxy-L-proline [extracellular] → chloride [cytosol] + 2 Na+ [cytosol] + trans-4-hydroxy-L-proline [cytosol]. Transport of L-Oh-Proline by the Apical Imino Amino Acid Transporters in Kidney And Intestine, encoded by CLTRN and SLC6A20.
- trans-4-hydroxy-L-proline [extracellular] → trans-4-hydroxy-L-proline [mitochondria]. Transport of Trans-4-Hydroxy-L-Proline, no gene assigned.
- trans-4-hydroxy-L-proline [mitochondria] → trans-4-hydroxy-L-proline [extracellular]. Transport of Trans-4-Hydroxy-L-Proline (reversible), no gene assigned.
- beta-alanine [extracellular] + chloride [extracellular] + 2 Na+ [extracellular] → beta-alanine [cytosol] + chloride [cytosol] + 2 Na+ [cytosol]. HMR_9601, encoded by SLC6A6 or SLC6A9 or SLC6A14.
- ATP [cytosol] + 3 beta-alanine [cytosol] + H2O [cytosol] → ADP [cytosol] + 3 beta-alanine [extracellular] + H+ [cytosol] + Pi [cytosol]. HMR_7736, encoded by SLC32A1.
- beta-alanine [extracellular] → beta-alanine [cytosol]. HMR_4952, no gene assigned.
- beta-alanine [cytosol] → beta-alanine [mitochondria]. HMR_4953, no gene assigned.
- beta-alanine [mitochondria] → beta-alanine [cytosol]. (reversible), no gene assigned.
- ATP [cytosol] + beta-alanine [cytosol] + H2O [cytosol] → ADP [cytosol] + beta-alanine [extracellular] + H+ [cytosol] + Pi [cytosol]. B-Alanine Secretion via Secretory Vesicle (ATP Driven) (EC 2.3.1.65), encoded by SLC32A1.
- beta-alanine [extracellular] + 2 chloride [extracellular] + 3 Na+ [extracellular] → beta-alanine [cytosol] + 2 chloride [cytosol] + 3 Na+ [cytosol]. HMR 9602, encoded by SLC6A12.
- beta-alanine [extracellular] + H+ [extracellular] → beta-alanine [cytosol] + H+ [cytosol]. Transport of Beta Alanine by Pat1 in Renal And Intestinal Cells, encoded by SLC36A1.
- 4-aminobutyrate [extracellular] + chloride [extracellular] + 2 Na+ [extracellular] → 4-aminobutyrate [cytosol] + chloride [cytosol] + 2 Na+ [cytosol]. HMR 9613, encoded by SLC6A13 or SLC6A11 or SLC6A1.
- chloride [extracellular] + choline [extracellular] + Na+ [extracellular] → chloride [cytosol] + choline [cytosol] + Na+ [cytosol]. HMR 9620, encoded by SLC5A7.
- choline [cytosol] → choline [extracellular]. HMR_4954, encoded by SLC44A1 or SLC22A2 or SLC44A2 or SLC44A5 or SLC44A3 or SLC22A1 or SLC22A5 or SLC44A4.
- choline [extracellular] + Na+ [extracellular] → choline [cytosol] + Na+ [cytosol]. HMR_7734, encoded by SLC5A7.
- choline [cytosol] → choline [mitochondria]. HMR_8657, no gene assigned.
- choline [mitochondria] → choline [cytosol]. (reversible), no gene assigned.
- choline [cytosol] → choline [nucleus]. HMR_8361, no gene assigned.
- choline [nucleus] → choline [cytosol]. (reversible), no gene assigned.
- choline [cytosol] → choline [Golgi apparatus]. HMR_8524, no gene assigned.
- choline [Golgi apparatus] → choline [cytosol]. (reversible), no gene assigned.
- choline [cytosol] → choline [endoplasmic reticulum]. HMR_8526, no gene assigned.
- choline [endoplasmic reticulum] → choline [cytosol]. (reversible), no gene assigned.
- choline [extracellular] → choline [cytosol]. (reversible), encoded by SLC44A1 or SLC22A2 or SLC44A2 or SLC44A5 or SLC44A3 or SLC22A1 or SLC22A5 or SLC44A4.
- 2 chloride [extracellular] + H2O [cytosol] → 2 chloride [cytosol] + H2O [extracellular]. Chloride Transport via Hydroxide Antiport (2:1) (EC 2.7.3.2), encoded by SLC26A6.
- chloride [extracellular] + Na+ [extracellular] + taurine [extracellular] → chloride [cytosol] + Na+ [cytosol] + taurine [cytosol]. Neurotransmitter:Sodium Symporter (Nss) Tcdb:2.A.22.3.3 (EC 2.3.1.86), encoded by SLC6A6.
- taurine [cytosol] → taurine [peroxisome]. HMR_4986, encoded by SLC6A6.
- taurine [peroxisome] → taurine [cytosol]. (reversible), encoded by SLC6A6.
- Na+ [cytosol] + taurine [cytosol] → Na+ [peroxisome] + taurine [peroxisome]. HMR_5452, encoded by SLC6A6.
- Na+ [peroxisome] + taurine [peroxisome] → Na+ [cytosol] + taurine [cytosol]. (reversible), encoded by SLC6A6.
- taurine [cytosol] → taurine [extracellular]. Secretion of Taurine, no gene assigned.
- 2 Na+ [extracellular] + taurine [extracellular] → 2 Na+ [cytosol] + taurine [cytosol]. HMR_5451, encoded by SLC6A6.
- H+ [extracellular] + taurine [extracellular] → H+ [cytosol] + taurine [cytosol]. Transport of Taurine by Pat1, encoded by SLC36A1.
- chloride [extracellular] + 2 Na+ [extracellular] + guanidinoacetate [extracellular] → chloride [cytosol] + guanidinoacetate [cytosol] + 2 Na+ [cytosol]. Transport of Guanidinoacetic Acid, no gene assigned.
- guanidinoacetate [cytosol] → guanidinoacetate [extracellular]. Transport of Guanidinoacetic Acid (reversible), no gene assigned.
- guanidinoacetate [extracellular] → guanidinoacetate [cytosol]. Transport of Guanidinoacetic Acid, no gene assigned.
- betaine [extracellular] + chloride [extracellular] + Na+ [extracellular] → betaine [cytosol] + chloride [cytosol] + Na+ [cytosol]. Betaine Transport by Bgt, encoded by SLC6A12.
- 4-aminobutyrate [extracellular] + chloride [extracellular] + Na+ [extracellular] → 4-aminobutyrate [cytosol] + chloride [cytosol] + Na+ [cytosol]. GABA Transport by Bgt, encoded by SLC6A12.
- pmet_FOLABCCte [cytosol] + 9.4162e-05 prot_Q92887 [cytosol] → ADP [cytosol] + folate [extracellular] + H+ [cytosol] + Pi [cytosol]. Folate Transport by ABCa11 (No2), encoded by ABCC2.
- pmet_FOLABCCte [cytosol] + 9.4162e-05 prot_P33527 [cytosol] → ADP [cytosol] + folate [extracellular] + H+ [cytosol] + Pi [cytosol]. Folate Transport by ABCa11 (No3), encoded by ABCC1.
- pmet_FOLABCCte [cytosol] + 9.4162e-05 prot_O15440 [cytosol] → ADP [cytosol] + folate [extracellular] + H+ [cytosol] + Pi [cytosol]. Folate Transport by ABCa11 (No4), encoded by ABCC5.
- pmet_FOLABCCte [cytosol] + 9.4162e-05 prot_Q9UNQ0 [cytosol] → ADP [cytosol] + folate [extracellular] + H+ [cytosol] + Pi [cytosol]. Folate Transport by ABCa11 (No5), encoded by ABCG2.
- pmet_FOLABCCte [cytosol] + 9.4162e-05 prot_Q96J66 [cytosol] → ADP [cytosol] + folate [extracellular] + H+ [cytosol] + Pi [cytosol]. Folate Transport by ABCa11 (No6), encoded by ABCC11.
- pmet_FOLABCCte [cytosol] + 9.4162e-05 prot_O15439 [cytosol] → ADP [cytosol] + folate [extracellular] + H+ [cytosol] + Pi [cytosol]. Folate Transport by ABCa11 (No7), encoded by ABCC4.
- 2-aminoadipate 6-semialdehyde [cytosol] + L-2-aminoadipate [mitochondria] → 2-aminoadipate 6-semialdehyde [mitochondria] + L-2-aminoadipate [cytosol]. HMR_4738, no gene assigned.
- 2-aminoadipate 6-semialdehyde [mitochondria] + L-2-aminoadipate [cytosol] → 2-aminoadipate 6-semialdehyde [cytosol] + L-2-aminoadipate [mitochondria]. (reversible), no gene assigned.
- L-2-aminoadipate [cytosol] → L-2-aminoadipate [extracellular]. Transport of L-2-Aminoadipate (reversible), no gene assigned.
- L-2-aminoadipate [extracellular] → L-2-aminoadipate [cytosol]. Transport of L-2-Aminoadipate, no gene assigned.
- decanoic acid → pmet_HMR_0179 in the extracellular. (arm), encoded by SLC27A6 or FABP3 or SLC27A1 or CD36 or SLC27A3 or FABP2 or FABP1 or FABP7 or FABP5 or SLC27A4 or FABP6 or FABP4 or FABP12 or FABP9.
- 4.6296e-05 prot_Q9Y2P4 [cytosol] + pmet_HMR_0179 [extracellular] → decanoic acid [cytosol]. (No1), encoded by SLC27A6.
- ATP [cytosol] + decanoic acid [cytosol] + H2O [cytosol] → ADP [cytosol] + decanoic acid [extracellular] + H+ [cytosol] + Pi [cytosol]. ATP-Binding Cassette (ABC) Tcdb:3.A.1.211.1 (EC 1.3.1.27), encoded by ABCA1.
- decanoic acid → pmet_HMR_0179_REV in the cytosol. (reversible) (arm), encoded by SLC27A6 or FABP3 or SLC27A1 or CD36 or SLC27A3 or FABP2 or FABP1 or FABP7 or FABP5 or SLC27A4 or FABP6 or FABP4 or FABP12 or FABP9.
- 4.6296e-05 prot_Q9Y2P4 [cytosol] + pmet_HMR_0179_REV [cytosol] → decanoic acid [extracellular]. (reversible) (No1), encoded by SLC27A6.
- 4.6296e-05 prot_P05413 [cytosol] + pmet_HMR_0179_REV [cytosol] → decanoic acid [extracellular]. (reversible) (No2), encoded by FABP3.
- 4.6296e-05 prot_Q6PCB7 [cytosol] + pmet_HMR_0179_REV [cytosol] → decanoic acid [extracellular]. (reversible) (No3), encoded by SLC27A1.
- 4.6296e-05 prot_P16671 [cytosol] + pmet_HMR_0179_REV [cytosol] → decanoic acid [extracellular]. (reversible) (No4), encoded by CD36.
- 4.6296e-05 prot_Q5K4L6 [cytosol] + pmet_HMR_0179_REV [cytosol] → decanoic acid [extracellular]. (reversible) (No5), encoded by SLC27A3.
- 4.6296e-05 prot_P12104 [cytosol] + pmet_HMR_0179_REV [cytosol] → decanoic acid [extracellular]. (reversible) (No6), encoded by FABP2.
- 4.6296e-05 prot_P07148 [cytosol] + pmet_HMR_0179_REV [cytosol] → decanoic acid [extracellular]. (reversible) (No7), encoded by FABP1.
- 4.6296e-05 prot_O15540 [cytosol] + pmet_HMR_0179_REV [cytosol] → decanoic acid [extracellular]. (reversible) (No8), encoded by FABP7.
- 4.6296e-05 prot_Q01469 [cytosol] + pmet_HMR_0179_REV [cytosol] → decanoic acid [extracellular]. (reversible) (No9), encoded by FABP5.
- 4.6296e-05 prot_Q6P1M0 [cytosol] + pmet_HMR_0179_REV [cytosol] → decanoic acid [extracellular]. (reversible) (No10), encoded by SLC27A4.
- 4.6296e-05 prot_P51161 [cytosol] + pmet_HMR_0179_REV [cytosol] → decanoic acid [extracellular]. (reversible) (No11), encoded by FABP6.
- 4.6296e-05 prot_P15090 [cytosol] + pmet_HMR_0179_REV [cytosol] → decanoic acid [extracellular]. (reversible) (No12), encoded by FABP4.
- 4.6296e-05 prot_A6NFH5 [cytosol] + pmet_HMR_0179_REV [cytosol] → decanoic acid [extracellular]. (reversible) (No13), encoded by FABP12.
- 4.6296e-05 prot_Q0Z7S8 [cytosol] + pmet_HMR_0179_REV [cytosol] → decanoic acid [extracellular]. (reversible) (No14), encoded by FABP9.
- 4.6296e-05 prot_P05413 [cytosol] + pmet_HMR_0179 [extracellular] → decanoic acid [cytosol]. (No2), encoded by FABP3.
- 4.6296e-05 prot_Q6PCB7 [cytosol] + pmet_HMR_0179 [extracellular] → decanoic acid [cytosol]. (No3), encoded by SLC27A1.
- 4.6296e-05 prot_P16671 [cytosol] + pmet_HMR_0179 [extracellular] → decanoic acid [cytosol]. (No4), encoded by CD36.
- 4.6296e-05 prot_Q5K4L6 [cytosol] + pmet_HMR_0179 [extracellular] → decanoic acid [cytosol]. (No5), encoded by SLC27A3.
- 4.6296e-05 prot_P12104 [cytosol] + pmet_HMR_0179 [extracellular] → decanoic acid [cytosol]. (No6), encoded by FABP2.
- 4.6296e-05 prot_P07148 [cytosol] + pmet_HMR_0179 [extracellular] → decanoic acid [cytosol]. (No7), encoded by FABP1.
- 4.6296e-05 prot_O15540 [cytosol] + pmet_HMR_0179 [extracellular] → decanoic acid [cytosol]. (No8), encoded by FABP7.
- 4.6296e-05 prot_Q01469 [cytosol] + pmet_HMR_0179 [extracellular] → decanoic acid [cytosol]. (No9), encoded by FABP5.
- 4.6296e-05 prot_Q6P1M0 [cytosol] + pmet_HMR_0179 [extracellular] → decanoic acid [cytosol]. (No10), encoded by SLC27A4.
- 4.6296e-05 prot_P51161 [cytosol] + pmet_HMR_0179 [extracellular] → decanoic acid [cytosol]. (No11), encoded by FABP6.
- 4.6296e-05 prot_P15090 [cytosol] + pmet_HMR_0179 [extracellular] → decanoic acid [cytosol]. (No12), encoded by FABP4.
- 4.6296e-05 prot_A6NFH5 [cytosol] + pmet_HMR_0179 [extracellular] → decanoic acid [cytosol]. (No13), encoded by FABP12.
- 4.6296e-05 prot_Q0Z7S8 [cytosol] + pmet_HMR_0179 [extracellular] → decanoic acid [cytosol]. (No14), encoded by FABP9.
- heptylic acid → pmet_HMR_0170 in the extracellular. (arm), encoded by SLC27A6 or FABP3 or SLC27A1 or CD36 or SLC27A3 or FABP2 or FABP1 or FABP7 or FABP5 or SLC27A4 or FABP6 or FABP4 or FABP12 or FABP9.
- 4.6296e-05 prot_Q9Y2P4 [cytosol] + pmet_HMR_0170 [extracellular] → heptylic acid [cytosol]. (No1), encoded by SLC27A6.
- heptylic acid → pmet_HMR_0170_REV in the cytosol. (reversible) (arm), encoded by SLC27A6 or FABP3 or SLC27A1 or CD36 or SLC27A3 or FABP2 or FABP1 or FABP7 or FABP5 or SLC27A4 or FABP6 or FABP4 or FABP12 or FABP9.
- 4.6296e-05 prot_Q9Y2P4 [cytosol] + pmet_HMR_0170_REV [cytosol] → heptylic acid [extracellular]. (reversible) (No1), encoded by SLC27A6.
- 4.6296e-05 prot_P05413 [cytosol] + pmet_HMR_0170_REV [cytosol] → heptylic acid [extracellular]. (reversible) (No2), encoded by FABP3.
- 4.6296e-05 prot_Q6PCB7 [cytosol] + pmet_HMR_0170_REV [cytosol] → heptylic acid [extracellular]. (reversible) (No3), encoded by SLC27A1.
- 4.6296e-05 prot_P16671 [cytosol] + pmet_HMR_0170_REV [cytosol] → heptylic acid [extracellular]. (reversible) (No4), encoded by CD36.
- 4.6296e-05 prot_Q5K4L6 [cytosol] + pmet_HMR_0170_REV [cytosol] → heptylic acid [extracellular]. (reversible) (No5), encoded by SLC27A3.
- 4.6296e-05 prot_P12104 [cytosol] + pmet_HMR_0170_REV [cytosol] → heptylic acid [extracellular]. (reversible) (No6), encoded by FABP2.
- 4.6296e-05 prot_P07148 [cytosol] + pmet_HMR_0170_REV [cytosol] → heptylic acid [extracellular]. (reversible) (No7), encoded by FABP1.
- 4.6296e-05 prot_O15540 [cytosol] + pmet_HMR_0170_REV [cytosol] → heptylic acid [extracellular]. (reversible) (No8), encoded by FABP7.
- 4.6296e-05 prot_Q01469 [cytosol] + pmet_HMR_0170_REV [cytosol] → heptylic acid [extracellular]. (reversible) (No9), encoded by FABP5.
- 4.6296e-05 prot_Q6P1M0 [cytosol] + pmet_HMR_0170_REV [cytosol] → heptylic acid [extracellular]. (reversible) (No10), encoded by SLC27A4.
- 4.6296e-05 prot_P51161 [cytosol] + pmet_HMR_0170_REV [cytosol] → heptylic acid [extracellular]. (reversible) (No11), encoded by FABP6.
- 4.6296e-05 prot_P15090 [cytosol] + pmet_HMR_0170_REV [cytosol] → heptylic acid [extracellular]. (reversible) (No12), encoded by FABP4.
- 4.6296e-05 prot_A6NFH5 [cytosol] + pmet_HMR_0170_REV [cytosol] → heptylic acid [extracellular]. (reversible) (No13), encoded by FABP12.
- 4.6296e-05 prot_Q0Z7S8 [cytosol] + pmet_HMR_0170_REV [cytosol] → heptylic acid [extracellular]. (reversible) (No14), encoded by FABP9.
- 4.6296e-05 prot_P05413 [cytosol] + pmet_HMR_0170 [extracellular] → heptylic acid [cytosol]. (No2), encoded by FABP3.
- 4.6296e-05 prot_Q6PCB7 [cytosol] + pmet_HMR_0170 [extracellular] → heptylic acid [cytosol]. (No3), encoded by SLC27A1.
- 4.6296e-05 prot_P16671 [cytosol] + pmet_HMR_0170 [extracellular] → heptylic acid [cytosol]. (No4), encoded by CD36.
- 4.6296e-05 prot_Q5K4L6 [cytosol] + pmet_HMR_0170 [extracellular] → heptylic acid [cytosol]. (No5), encoded by SLC27A3.
- 4.6296e-05 prot_P12104 [cytosol] + pmet_HMR_0170 [extracellular] → heptylic acid [cytosol]. (No6), encoded by FABP2.
- 4.6296e-05 prot_P07148 [cytosol] + pmet_HMR_0170 [extracellular] → heptylic acid [cytosol]. (No7), encoded by FABP1.
- 4.6296e-05 prot_O15540 [cytosol] + pmet_HMR_0170 [extracellular] → heptylic acid [cytosol]. (No8), encoded by FABP7.
- 4.6296e-05 prot_Q01469 [cytosol] + pmet_HMR_0170 [extracellular] → heptylic acid [cytosol]. (No9), encoded by FABP5.
- 4.6296e-05 prot_Q6P1M0 [cytosol] + pmet_HMR_0170 [extracellular] → heptylic acid [cytosol]. (No10), encoded by SLC27A4.
- 4.6296e-05 prot_P51161 [cytosol] + pmet_HMR_0170 [extracellular] → heptylic acid [cytosol]. (No11), encoded by FABP6.
- 4.6296e-05 prot_P15090 [cytosol] + pmet_HMR_0170 [extracellular] → heptylic acid [cytosol]. (No12), encoded by FABP4.
- 4.6296e-05 prot_A6NFH5 [cytosol] + pmet_HMR_0170 [extracellular] → heptylic acid [cytosol]. (No13), encoded by FABP12.
- 4.6296e-05 prot_Q0Z7S8 [cytosol] + pmet_HMR_0170 [extracellular] → heptylic acid [cytosol]. (No14), encoded by FABP9.
- hexanoic acid → pmet_HMR_0167 in the extracellular. (arm), encoded by SLC27A6 or FABP3 or SLC27A1 or CD36 or SLC27A3 or FABP2 or FABP1 or FABP7 or FABP5 or SLC27A4 or FABP6 or FABP4 or FABP12 or FABP9.
- 4.6296e-05 prot_Q9Y2P4 [cytosol] + pmet_HMR_0167 [extracellular] → hexanoic acid [cytosol]. (No1), encoded by SLC27A6.
- hexanoic acid → pmet_HMR_0167_REV in the cytosol. (reversible) (arm), encoded by SLC27A6 or FABP3 or SLC27A1 or CD36 or SLC27A3 or FABP2 or FABP1 or FABP7 or FABP5 or SLC27A4 or FABP6 or FABP4 or FABP12 or FABP9.
- 4.6296e-05 prot_Q9Y2P4 [cytosol] + pmet_HMR_0167_REV [cytosol] → hexanoic acid [extracellular]. (reversible) (No1), encoded by SLC27A6.